Other types of O-glycan biosynthesis - Trichoplusia ni (cabbage looper)
KEGG pathway tnl00514
Organism: Trichoplusia ni (cabbage looper) (Eukaryotes > Animals > Insects > Lepidoptera)
Derived from the reference map by orthology, which does not show that the pathway is active here.
Class: Metabolism > Glycan biosynthesis and metabolism

Reactions
- UDP-alpha-D-galactose + Procollagen 5-hydroxy-L-lysine <=> UDP + 5-(D-Galactosyloxy)-L-lysine-procollagen (R03380, EC 2.4.1.50). Catalysed by collagen beta-1,O-galactosyltransferase: Cap-d3 (113504615).
- UDP-N-acetyl-D-galactosamine + [Protein]-L-serine <=> UDP + Tn antigen (R05907, EC 2.4.1.41). Catalysed by polypeptide N-acetylgalactosaminyltransferase: 113493119, 113493984, Pgant2 (113497237), Pgant7 (113497274), 113498875, Pgant9 (113498917), Pgant5 (113507745), 113508547.
- UDP-D-galactose + Tn antigen <=> UDP + Thomsen-Friedenreich antigen (R05908, EC 2.4.1.122). Catalysed by glycoprotein-N-acetylgalactosamine 3-beta-galactosyltransferase: C1GalTA (113498994).
- Dolichyl phosphate D-mannose + [Protein]-L-serine <=> Dolichyl phosphate + G13027 (R07620, EC 2.4.1.109). Catalysed by dolichyl-phosphate-mannose-protein mannosyltransferase: twisted (113492499), rt (113493279).
- UDP-D-xylose + G13051 <=> UDP + G03532 (R09290, EC 2.4.2.42). Catalysed by UDP-D-xylose:beta-D-glucoside alpha-1,3-D-xylosyltransferase: shams (113504759).
- GDP-L-fucose + [Protein]-L-serine <=> GDP + G13052 (R09295, EC 2.4.1.221). Catalysed by peptide-O-fucosyltransferase: pofut2 (113492331), pofut1 (113501472).
- UDP-N-acetyl-D-glucosamine + G13052 <=> UDP + G13053 (R09296, EC 2.4.1.222). Catalysed by fringe: Fng (113504560).
- UDP-N-acetyl-D-glucosamine + [Protein]-L-serine <=> UDP + G12573 (R09304, EC 2.4.1.255). Catalysed by protein O-GlcNAc transferase: sxc (113498372), 113499512; EGF domain-specific O-GlcNAc transferase: Eogt (113501220).
- UDP-D-glucose + [Protein]-L-serine <=> UDP + G13051 (R09315, EC 2.4.1.376). Catalysed by EGF-domain serine glucosyl/xylosyltransferase: 113492711, 113507129.
- UDP-D-glucose + G13052 <=> UDP + G10981 (R09316, EC 2.4.1.-). Catalysed by UDP-glucose:O-linked fucose beta-1,3-glucosyltransferase: 113508822.

Other genes on the map
- FucTB (113494688): alpha-(1,3)-fucosyltransferase 10 [K09669; EC 2.4.1.221]
